ADP-L-glycero-beta-D-manno-heptose biosynthesis in Marinobacter mobilis

Class: Nucleotide-sugar biosynthesis. Proteins placed by automatic annotation (unreviewed entries).

Sub-pathway: ADP-L-glycero-beta-D-manno-heptose from D-glycero-beta-D-manno-heptose 7-phosphate
Step 3 of 4: D-glycero-beta-D-manno-heptose 1-phosphate adenylyltransferase (EC 2.7.7.70); D-glycero-beta-D-manno-heptose-7-phosphate kinase (EC 2.7.1.167). Genes: hldE (SAMN04487960_108139, A0A1H3AXH5)
  D-glycero-beta-D-manno-heptose 1-phosphate + ATP + H(+) = ADP-D-glycero-beta-D-manno-heptose + diphosphate [RHEA:27465]
  D-glycero-beta-D-manno-heptose 7-phosphate + ATP = D-glycero-beta-D-manno-heptose 1,7-bisphosphate + ADP + H(+) [RHEA:27473]
Step 4 of 4: ADP-glyceromanno-heptose 6-epimerase (EC 5.1.3.20). Genes: hldD (SAMN04487960_108141, A0A1H3AXN9)
  ADP-D-glycero-beta-D-manno-heptose = ADP-L-glycero-beta-D-manno-heptose [RHEA:17577]
